Organism: Brassica rapa
Source: MapMan bin assignment (PLAZA 5.0)

Genes assigned to this bin (12):
BraA02t04714Z, BraA03t09452Z, BraA03t11451Z, BraA03t11836Z, BraA04t17763Z, BraA04t18471Z, BraA05t19645Z, BraA07t29645Z, BraA09t40291Z, BraA09t41966Z, BraA10t42876Z, BraA10t45364Z

MapMan bin: External stimuli response > pathogen > pattern-triggered immunity (PTI) network > bacterial elicitor response > FLS2-BAK1 flagellin receptor complex > dynamically associated protein kinase (BIK1)
Identifier: 26.9.1.1.1.3
Parent bin: External stimuli response > pathogen > pattern-triggered immunity (PTI) network > bacterial elicitor response > FLS2-BAK1 flagellin receptor complex
